Transport, periplasmatic in Treponema socranskii subsp paredis ATCC 35535 (part 1 of 2)
Subsystem of AGORA2 Treponema socranskii subsp paredis ATCC 35535, a genome-scale metabolic model of Treponema socranskii subsp paredis ATCC 35535, version 2.01. It holds 278 reactions.

reaction | equation | compartment | EC | gene rule | PMID
26DAP_Mtex: meso-2,6-Diaminoheptanedioate diffusion extracellular to periplasm | meso-2,6-Diaminoheptanedioate [extracellular space] ⇌ meso-2,6-Diaminoheptanedioate [periplasm] | several | - | - | -
DAPabcpp: M-diaminopimelic acid ABC transport, periplasmatic | meso-2,6-Diaminoheptanedioate [periplasm] + ATP [cytosol] + H2O [cytosol] → meso-2,6-Diaminoheptanedioate [cytosol] + ADP [cytosol] + H+ [cytosol] + phosphate [cytosol] | several | - | - | -
2DDGLCNtex: 2-Dehydro-3-deoxy-D-gluconate diffusion extracellular to periplasm | 2-Dehydro-3-deoxy-D-gluconate [extracellular space] ⇌ 2-Dehydro-3-deoxy-D-gluconate [periplasm] | several | - | - | -
DDGLCNt2rpp: 2-dehydro-3-deoxy-D-gluconate transport via proton symport, reversible, periplasmatic | 2-Dehydro-3-deoxy-D-gluconate [periplasm] + H+ [periplasm] ⇌ 2-Dehydro-3-deoxy-D-gluconate [cytosol] + H+ [cytosol] | several | - | - | -
2DMMQ8tex: 2-Demethylmenaquinone 8 diffusion extracellular to periplasm | 2-Demethylmenaquinone 8 [extracellular space] ⇌ 2-Demethylmenaquinone 8 [periplasm] | several | - | - | -
2DMMQ8abcpp: 2-Demethylmenaquinone 8 uptake via ABC transporter, periplasmatic | 2-Demethylmenaquinone 8 [periplasm] + ATP [cytosol] + H2O [cytosol] → 2-Demethylmenaquinone 8 [cytosol] + ADP [cytosol] + H+ [cytosol] + phosphate [cytosol] | several | - | - | -
4HBZtex: 4-hydroxybenzoate diffusion extracellular to periplasm | 4-hydroxybenzoate [extracellular space] ⇌ 4-hydroxybenzoate [periplasm] | several | - | - | -
4HBZt2pp: 4-Hydroxybenzoate transport via proton symport, periplasmatic | 4-hydroxybenzoate [periplasm] + H+ [periplasm] ⇌ 4-hydroxybenzoate [cytosol] + H+ [cytosol] | several | - | - | -
ACGAMtex: N-acetyl-D-glucosamine diffusion extracellular to periplasm | N-acetyl-D-glucosamine [extracellular space] ⇌ N-acetyl-D-glucosamine [periplasm] | several | - | - | -
ACGAptspp: N-Acetyl-D-glucosamine transport via PEP:Pyr PTS, periplasmatic | N-acetyl-D-glucosamine [periplasm] + Phosphoenolpyruvate [cytosol] → N-acetyl-D-glucosamine 6-phosphate(2-) [cytosol] + Pyruvate [cytosol] | several | - | - | -
PYRt2rpp: Transport of Pyruvate Reversible via Proton Symport, periplasmatic | H+ [periplasm] + Pyruvate [periplasm] ⇌ H+ [cytosol] + Pyruvate [cytosol] | several | - | - | -
ACtex: acetate diffusion extracellular to periplasm | Acetate [extracellular space] ⇌ Acetate [periplasm] | several | - | - | -
ACtrpp: acetate transporter, periplasmatic | Acetate [periplasm] ⇌ Acetate [cytosol] | several | - | - | -
ADOCBLtex: Adenosylcobalamin diffusion extracellular to periplasm | Adenosylcobalamin [extracellular space] ⇌ Adenosylcobalamin [periplasm] | several | - | - | -
ADOCBLabcpp: Adenosylcobalamin transport via ABC system, periplasmatic | Adenosylcobalamin [periplasm] + ATP [cytosol] + H2O [cytosol] → Adenosylcobalamin [cytosol] + ADP [cytosol] + H+ [cytosol] + phosphate [cytosol] | several | - | - | -
AHCYStex: S-Adenosyl-L-homocysteine diffusion extracellular to periplasm | S-Adenosyl-L-homocysteine [extracellular space] ⇌ S-Adenosyl-L-homocysteine [periplasm] | several | - | - | -
AHCYStspp: Transport of S-adenosyl-L-homocysteine, secretion, periplasmatic | S-Adenosyl-L-homocysteine [cytosol] → S-Adenosyl-L-homocysteine [periplasm] | several | - | - | -
ALAASPtex: L-alanyl-L-aspartate diffusion extracellular to periplasm | L-alanyl-L-aspartate [extracellular space] ⇌ L-alanyl-L-aspartate [periplasm] | several | - | - | -
ALAASPabcpp: L-alanyl-L-aspartate transport via ABC system, periplasmatic | L-alanyl-L-aspartate [periplasm] + ATP [cytosol] + H2O [cytosol] → ADP [cytosol] + L-alanyl-L-aspartate [cytosol] + H+ [cytosol] + phosphate [cytosol] | several | - | - | -
ALAGLNtex: L-alanyl-L-glutamine diffusion extracellular to periplasm | L-alanyl-L-glutamine [extracellular space] ⇌ L-alanyl-L-glutamine [periplasm] | several | - | - | -
ALAGLNabcpp: L-alanyl-L-glutamine transport via ABC system, periplasmatic | L-alanyl-L-glutamine [periplasm] + ATP [cytosol] + H2O [cytosol] → ADP [cytosol] + L-alanyl-L-glutamine [cytosol] + H+ [cytosol] + phosphate [cytosol] | several | - | - | -
ALAGLUtex: L-alanyl-L-glutamate diffusion extracellular to periplasm | L-alanyl-L-glutamate [extracellular space] ⇌ L-alanyl-L-glutamate [periplasm] | several | - | - | -
ALAGLUabcpp: L-alanyl-L-glutamate transport via ABC system, periplasmatic | L-alanyl-L-glutamate [periplasm] + ATP [cytosol] + H2O [cytosol] → ADP [cytosol] + L-alanyl-L-glutamate [cytosol] + H+ [cytosol] + phosphate [cytosol] | several | - | - | -
ALAGLYtex: L-alanylglycine diffusion extracellular to periplasm | L-alanylglycine [extracellular space] ⇌ L-alanylglycine [periplasm] | several | - | - | -
ALAGLYabcpp: L-alanylglycine transport via ABC system, periplasmatic | L-alanylglycine [periplasm] + ATP [cytosol] + H2O [cytosol] → ADP [cytosol] + L-alanylglycine [cytosol] + H+ [cytosol] + phosphate [cytosol] | several | - | - | -
ALAHIStex: L-alanyl-L-histidine diffusion extracellular to periplasm | L-alanyl-L-histidine [extracellular space] ⇌ L-alanyl-L-histidine [periplasm] | several | - | - | -
ALAHISabcpp: L-alanyl-L-histidine transport via ABC system, periplasmatic | L-alanyl-L-histidine [periplasm] + ATP [cytosol] + H2O [cytosol] → ADP [cytosol] + L-alanyl-L-histidine [cytosol] + H+ [cytosol] + phosphate [cytosol] | several | - | - | -
ALALEUtex: L-alanyl-L-leucine diffusion extracellular to periplasm | L-alanyl-L-leucine [extracellular space] ⇌ L-alanyl-L-leucine [periplasm] | several | - | - | -
ALALEUabcpp: L-alanyl-L-leucine transport via ABC system, periplasmatic | L-alanyl-L-leucine [periplasm] + ATP [cytosol] + H2O [cytosol] → ADP [cytosol] + L-alanyl-L-leucine [cytosol] + H+ [cytosol] + phosphate [cytosol] | several | - | - | -
ALATHRtex: L-alanyl-L-threonine diffusion extracellular to periplasm | L-alanyl-L-threonine [extracellular space] ⇌ L-alanyl-L-threonine [periplasm] | several | - | - | -
ALATHRabcpp: L-alanyl-L-threonine transport via ABC system, periplasmatic | L-alanyl-L-threonine [periplasm] + ATP [cytosol] + H2O [cytosol] → ADP [cytosol] + L-alanyl-L-threonine [cytosol] + H+ [cytosol] + phosphate [cytosol] | several | - | - | -
ALA_Ltex: L-alanine diffusion extracellular to periplasm | L-alanine [extracellular space] ⇌ L-alanine [periplasm] | several | - | - | -
ALAt2rpp: L-Alanine Reversible Transport via Proton Symport, periplasmatic | L-alanine [periplasm] + H+ [periplasm] ⇌ L-alanine [cytosol] + H+ [cytosol] | several | - | - | -
ALLTNtex: Allantoin diffusion extracellular to periplasm | Allantoin [extracellular space] ⇌ Allantoin [periplasm] | several | - | - | -
ALLTNt2rpp: Allatoin transport in via proton symport, periplasmatic | Allantoin [periplasm] + H+ [periplasm] ⇌ Allantoin [cytosol] + H+ [cytosol] | several | - | - | -
ARAB_Dtex: D-Arabinose diffusion extracellular to periplasm | D-Arabinose [extracellular space] ⇌ D-Arabinose [periplasm] | several | - | - | -
ARAB_Ltex: L-arabinose diffusion extracellular to periplasm | L-arabinose [extracellular space] ⇌ L-arabinose [periplasm] | several | - | - | -
ARBabcpp: L-arabinose transport via ABC system, periplasmatic | L-arabinose [periplasm] + ATP [cytosol] + H2O [cytosol] → ADP [cytosol] + L-arabinose [cytosol] + H+ [cytosol] + phosphate [cytosol] | several | 3.6.3.17 | - | -
ARBTtex: Arbutin diffusion extracellular to periplasm | Arbutin [extracellular space] ⇌ Arbutin [periplasm] | several | - | - | -
ARBTptspp: arbutin transport via PEP:Pyr PTS, periplasmatic | Arbutin [periplasm] + Phosphoenolpyruvate [cytosol] → Arbutin 6-phosphate [cytosol] + Pyruvate [cytosol] | several | - | - | -
ARG_Ltex: L-arginine diffusion extracellular to periplasm | L-arginine [extracellular space] ⇌ L-arginine [periplasm] | several | - | - | -
ARGt2rpp: L-arganine reversible transport via proton symport, periplasmatic | L-arginine [periplasm] + H+ [periplasm] ⇌ L-arginine [cytosol] + H+ [cytosol] | several | - | - | -
ASN_Ltex: L-asparagine diffusion extracellular to periplasm | L-asparagine [extracellular space] ⇌ L-asparagine [periplasm] | several | - | - | -
ASNt2rpp: L-asparagine reversible transport via proton symport, periplasmatic | L-asparagine [periplasm] + H+ [periplasm] ⇌ L-asparagine [cytosol] + H+ [cytosol] | several | - | - | -
BTNtex: Biotin diffusion extracellular to periplasm | Biotin [extracellular space] ⇌ Biotin [periplasm] | several | - | - | -
BTNabcpp: Biotin transport via ABC system, periplasmatic | ATP [cytosol] + Biotin [periplasm] + H2O [cytosol] → ADP [cytosol] + Biotin [cytosol] + H+ [cytosol] + phosphate [cytosol] | several | - | - | -
BUTSO3tex: butanesulfonate diffusion extracellular to periplasm | butanesulfonate [extracellular space] ⇌ butanesulfonate [periplasm] | several | - | - | -
BUTSO3abcpp: butanesulfonate transport via ABC system, periplasmatic | ATP [cytosol] + butanesulfonate [periplasm] + H2O [cytosol] → ADP [cytosol] + butanesulfonate [cytosol] + H+ [cytosol] + phosphate [cytosol] | several | - | - | -
CA2tex: calcium(2+) diffusion extracellular to periplasm | calcium(2+) [extracellular space] ⇌ calcium(2+) [periplasm] | several | 3.6.3.8 | - | -
CAt4ipp: Calcium transport via proton antiport, irreversible, periplasmatic | calcium(2+) [periplasm] + H+ [cytosol] → calcium(2+) [cytosol] + H+ [periplasm] | several | - | - | -
CBL1tex: Cob(I)alamin diffusion extracellular to periplasm | Cob(I)alamin [extracellular space] ⇌ Cob(I)alamin [periplasm] | several | - | - | -
CBL1abcpp: Cob(1)alamin transport via ABC system, periplasmatic | ATP [cytosol] + Cob(I)alamin [periplasm] + H2O [cytosol] → ADP [cytosol] + Cob(I)alamin [cytosol] + H+ [cytosol] + phosphate [cytosol] | several | 3.6.3.33 | - | -
CBL2tex: Cob(II)alamin diffusion extracellular to periplasm | Cob(II)alamin [extracellular space] ⇌ Cob(II)alamin [periplasm] | several | - | - | -
CBL2abcpp: Cob(II)alamin transport via ABC system, periplasmatic | ATP [cytosol] + Cob(II)alamin [periplasm] + H2O [cytosol] → ADP [cytosol] + Cob(II)alamin [cytosol] + H+ [cytosol] + phosphate [cytosol] | several | - | - | -
CD2abc1pp: cadmium transport out via ABC system, periplasmatic | ATP [cytosol] + Cadmium [cytosol] + H2O [cytosol] → ADP [cytosol] + Cadmium [periplasm] + H+ [cytosol] + phosphate [cytosol] | several | - | - | -
CD2tex: Cadmium diffusion extracellular to periplasm | Cadmium [extracellular space] ⇌ Cadmium [periplasm] | several | - | - | -
CGLYtex: L-cysteinylglycine diffusion extracellular to periplasm | L-cysteinylglycine [extracellular space] ⇌ L-cysteinylglycine [periplasm] | several | - | - | -
CGLYabcpp: L-cysteinylglycine transport via ABC system, periplasmatic | ATP [cytosol] + L-cysteinylglycine [periplasm] + H2O [cytosol] → ADP [cytosol] + L-cysteinylglycine [cytosol] + H+ [cytosol] + phosphate [cytosol] | several | - | - | -
CHSTEROLuppp: Cholesterol uptake (extracellular), periplasmatic | cholesterol [periplasm] → cholesterol [cytosol] | several | - | - | -
CITtex: Citrate diffusion extracellular to periplasm | Citrate [extracellular space] ⇌ Citrate [periplasm] | several | - | - | -
CITt2pp: citrate transport in via proton symport, periplasmatic | Citrate [periplasm] + H+ [periplasm] → Citrate [cytosol] + H+ [cytosol] | several | - | - | -
FEDCabcpp: iron (III) dicitrate transport via ABC system, periplasmatic | ATP [cytosol] + 2 Citrate [periplasm] + Fe3+ [periplasm] + H2O [cytosol] → ADP [cytosol] + 2 Citrate [cytosol] + Fe3+ [cytosol] + H+ [cytosol] + phosphate [cytosol] | several | - | - | -
CLtex: Chloride diffusion extracellular to periplasm | Chloride [extracellular space] ⇌ Chloride [periplasm] | several | - | - | -
r2137pp: Major Facilitator(MFS) TCDB:2.A.1.14.6, periplasmatic | Chloride [periplasm] ⇌ Chloride [cytosol] | several | - | - | -
CO2tex: carbon dioxide diffusion extracellular to periplasm | CO2 [extracellular space] ⇌ CO2 [periplasm] | several | - | - | -
CO2tpp: CO2 Transporter via Diffusion, periplasmatic | CO2 [periplasm] ⇌ CO2 [cytosol] | several | - | - | -
COBALT2tex: Co2+ diffusion extracellular to periplasm | Co2+ [extracellular space] ⇌ Co2+ [periplasm] | several | - | - | -
COBALTt5pp: cobalt transport in/out via permease (no H+), periplasmatic | Co2+ [cytosol] ⇌ Co2+ [periplasm] | several | - | - | -
CRO4t3pp: chromate transport out via proton antiport, periplasmatic | chromate [cytosol] + H+ [periplasm] ⇌ chromate [periplasm] + H+ [cytosol] | several | - | - | -
CRO4tex: chromate diffusion extracellular to periplasm | chromate [extracellular space] ⇌ chromate [periplasm] | several | - | - | -
CSNtex: cytosine diffusion extracellular to periplasm | cytosine [extracellular space] ⇌ cytosine [periplasm] | several | - | - | -
CSNt6pp: cytosine transport inout via proton symporter, periplasmatic | cytosine [periplasm] + H+ [periplasm] ⇌ cytosine [cytosol] + H+ [cytosol] | several | - | - | -
CU2tex: Cu2+ diffusion extracellular to periplasm | Cu2+ [extracellular space] ⇌ Cu2+ [periplasm] | several | - | - | -
Cuabcpp: Copper transport via ABC system, periplasmatic | ATP [cytosol] + Cu2+ [periplasm] + H2O [cytosol] → ADP [cytosol] + Cu2+ [cytosol] + H+ [cytosol] + phosphate [cytosol] | several | - | - | -
Cut1pp: Copper export via ATPase, periplasmatic | ATP [cytosol] + Cu2+ [cytosol] + H2O [cytosol] → ADP [cytosol] + Cu2+ [periplasm] + H+ [cytosol] + phosphate [cytosol] | several | - | - | -
CYS_Ltex: L-cysteine diffusion extracellular to periplasm | L-cysteine [extracellular space] ⇌ L-cysteine [periplasm] | several | - | - | -
CYSt2rpp: L-cysteine reversible transport via proton symport, periplasmatic | L-cysteine [periplasm] + H+ [periplasm] ⇌ L-cysteine [cytosol] + H+ [cytosol] | several | - | - | -
DFDCYTDtex: Gemcitabine diffusion extracellular to periplasm | Gemcitabine [extracellular space] ⇌ Gemcitabine [periplasm] | several | - | - | -
DFDCYTDabcpp: Gemcitabine (2,2-difluorodeoxycytidine) Purine nucleoside ABC transporter, periplasmatic | ATP [cytosol] + Gemcitabine [periplasm] + H2O [cytosol] → ADP [cytosol] + Gemcitabine [cytosol] + H+ [cytosol] + phosphate [cytosol] | several | - | - | -
DFDURItepp: 2,2-Difluorodeoxyuridine export, periplasmatic | 2,2-Difluorodeoxyuridine [cytosol] → 2,2-Difluorodeoxyuridine [periplasm] | several | - | - | -
DFDURItex: 2,2-Difluorodeoxyuridine diffusion extracellular to periplasm | 2,2-Difluorodeoxyuridine [extracellular space] ⇌ 2,2-Difluorodeoxyuridine [periplasm] | several | - | - | -
DRIBtex: 2-deoxy-D-ribose diffusion extracellular to periplasm | 2-deoxy-D-ribose [extracellular space] ⇌ 2-deoxy-D-ribose [periplasm] | several | - | - | -
DRIBabcpp: Deoxyribose transport via ABC system, periplasmatic | ATP [cytosol] + 2-deoxy-D-ribose [periplasm] + H2O [cytosol] → ADP [cytosol] + 2-deoxy-D-ribose [cytosol] + H+ [cytosol] + phosphate [cytosol] | several | - | - | -
ETHSO3tex: ethanesulfonate diffusion extracellular to periplasm | ethanesulfonate [extracellular space] ⇌ ethanesulfonate [periplasm] | several | - | - | -
ETHSO3abcpp: ethanesulfonate transport via ABC system, periplasmatic | ATP [cytosol] + ethanesulfonate [periplasm] + H2O [cytosol] → ADP [cytosol] + ethanesulfonate [cytosol] + H+ [cytosol] + phosphate [cytosol] | several | - | - | -
FE2tex: Fe2+ diffusion extracellular to periplasm | Fe2+ [extracellular space] ⇌ Fe2+ [periplasm] | several | - | - | -
FE2abcpp: iron (II) transport via ABC system, periplasmatic | ATP [cytosol] + Fe2+ [periplasm] + H2O [cytosol] → ADP [cytosol] + Fe2+ [cytosol] + H+ [cytosol] + phosphate [cytosol] | several | - | - | -
FE3tex: Fe3+ diffusion extracellular to periplasm | Fe3+ [extracellular space] ⇌ Fe3+ [periplasm] | several | - | - | -
FE3abcpp: iron (III) transport via ABC system, periplasmatic | ATP [cytosol] + Fe3+ [periplasm] + H2O [cytosol] → ADP [cytosol] + Fe3+ [cytosol] + H+ [cytosol] + phosphate [cytosol] | several | 3.6.3.30 | - | -
FOLtex: Folate diffusion extracellular to periplasm | Folate [extracellular space] ⇌ Folate [periplasm] | several | - | - | -
FOLtpp: FOLt, periplasmatic | Folate [periplasm] + H+ [periplasm] ⇌ Folate [cytosol] + H+ [cytosol] | several | - | - | -
FORtex: Formate diffusion extracellular to periplasm | Formate [extracellular space] ⇌ Formate [periplasm] | several | - | - | -
FORtpp: formate transport via diffusion, periplasmatic | Formate [periplasm] ⇌ Formate [cytosol] | several | - | - | -
FRUtex: D-Fructose diffusion extracellular to periplasm | D-Fructose [extracellular space] ⇌ D-Fructose [periplasm] | several | - | - | -
FRUptspp: D-fructose transport via PEP:Pyr PTS, periplasmatic | D-Fructose [periplasm] + Phosphoenolpyruvate [cytosol] → D-Fructose 1-phosphate [cytosol] + Pyruvate [cytosol] | several | - | - | -
FUMtex: Fumarate diffusion extracellular to periplasm | Fumarate [extracellular space] ⇌ Fumarate [periplasm] | several | - | - | -
FUMt2pp: fumarate irreversible transport via symport, periplasmatic | Fumarate [periplasm] + H+ [periplasm] → Fumarate [cytosol] + H+ [cytosol] | several | - | - | -
GALTtex: galactitol diffusion extracellular to periplasm | galactitol [extracellular space] ⇌ galactitol [periplasm] | several | - | - | -
GALTptspp: Galactitol transport via PEP:Pyr PTS, periplasmatic | galactitol [periplasm] + Phosphoenolpyruvate [cytosol] → Galactitol 1-phosphate [cytosol] + Pyruvate [cytosol] | several | - | - | -
GALtex: D-Galactose diffusion extracellular to periplasm | D-Galactose [extracellular space] ⇌ D-Galactose [periplasm] | several | - | - | -
GALabcpp: D-galactose transport via ABC system, periplasmatic | ATP [cytosol] + D-Galactose [periplasm] + H2O [cytosol] → ADP [cytosol] + D-Galactose [cytosol] + H+ [cytosol] + phosphate [cytosol] | several | 3.6.3.17 | - | -
GAMtex: D-Glucosamine diffusion extracellular to periplasm | D-Glucosamine [extracellular space] ⇌ D-Glucosamine [periplasm] | several | - | - | -
GAMptspp: D-glucosamine transport via PEP:Pyr PTS, periplasmatic | D-Glucosamine [periplasm] + Phosphoenolpyruvate [cytosol] → D-Glucosamine 6-phosphate [cytosol] + Pyruvate [cytosol] | several | - | - | -
GLC_Dtex: D-glucose diffusion extracellular to periplasm | D-glucose [extracellular space] ⇌ D-glucose [periplasm] | several | - | - | -
GLCabcpp: D-glucose transport via ABC system, periplasmatic | ATP [cytosol] + D-glucose [periplasm] + H2O [cytosol] → ADP [cytosol] + D-glucose [cytosol] + H+ [cytosol] + phosphate [cytosol] | several | 3.6.3.17 | - | -
GLCptspp: D-glucose transport via PEP:Pyr PTS, periplasmatic | D-glucose [periplasm] + Phosphoenolpyruvate [cytosol] → D-Glucose 6-phosphate [cytosol] + Pyruvate [cytosol] | several | - | - | -
GLN_Ltex: L-glutamine diffusion extracellular to periplasm | L-glutamine [extracellular space] ⇌ L-glutamine [periplasm] | several | - | - | -
GLNt2rpp: L-glutamine reversible transport via proton symport, periplasmatic | L-glutamine [periplasm] + H+ [periplasm] ⇌ L-glutamine [cytosol] + H+ [cytosol] | several | - | - | -
GLU_Ltex: L-glutamate diffusion extracellular to periplasm | L-glutamate [extracellular space] ⇌ L-glutamate [periplasm] | several | - | - | -
GLUt2rpp: L-glutamate transport via proton symport, reversible, periplasmatic | L-glutamate [periplasm] + H+ [periplasm] ⇌ L-glutamate [cytosol] + H+ [cytosol] | several | - | - | -
r1144pp: Major Facilitator (Mfs) Tcdb:2.A.18.6.3, periplasmatic | L-glutamate [periplasm] + Sodium [periplasm] → L-glutamate [cytosol] + Sodium [cytosol] | several | - | - | -
GLYASNtex: Glycyl-L-asparagine diffusion extracellular to periplasm | Glycyl-L-asparagine [extracellular space] ⇌ Glycyl-L-asparagine [periplasm] | several | - | - | -
GLYASNabcpp: Glycyl-L-asparagine transport via ABC system, periplasmatic | ATP [cytosol] + Glycyl-L-asparagine [periplasm] + H2O [cytosol] → ADP [cytosol] + Glycyl-L-asparagine [cytosol] + H+ [cytosol] + phosphate [cytosol] | several | - | - | -
GLYASPtex: Glycyl-L-aspartate diffusion extracellular to periplasm | Glycyl-L-aspartate [extracellular space] ⇌ Glycyl-L-aspartate [periplasm] | several | - | - | -
GLYASPabcpp: Glycyl-L-aspartate transport via ABC system, periplasmatic | ATP [cytosol] + Glycyl-L-aspartate [periplasm] + H2O [cytosol] → ADP [cytosol] + Glycyl-L-aspartate [cytosol] + H+ [cytosol] + phosphate [cytosol] | several | - | - | -
GLYC3Ptex: Glycerol 3-phosphate diffusion extracellular to periplasm | Glycerol 3-phosphate [extracellular space] ⇌ Glycerol 3-phosphate [periplasm] | several | - | - | -
GLYC3Pabcpp: sn-Glycerol 3-phosphate transport via ABC system, periplasmatic | ATP [cytosol] + Glycerol 3-phosphate [periplasm] + H2O [cytosol] → ADP [cytosol] + Glycerol 3-phosphate [cytosol] + H+ [cytosol] + phosphate [cytosol] | several | 3.6.3.20 | - | -
GLYCYStex: Gly-Cys diffusion extracellular to periplasm | Gly-Cys [extracellular space] ⇌ Gly-Cys [periplasm] | several | - | - | -
GLYCYSabcpp: Gly-Cys ABC transporter, periplasmatic | ATP [cytosol] + Gly-Cys [periplasm] + H2O [cytosol] → ADP [cytosol] + Gly-Cys [cytosol] + H+ [cytosol] + phosphate [cytosol] | several | - | - | -
GLYGLNtex: Glycyl-L-glutamine diffusion extracellular to periplasm | Glycyl-L-glutamine [extracellular space] ⇌ Glycyl-L-glutamine [periplasm] | several | - | - | -
GLYGLNabcpp: Glycyl-L-glutamine transport via ABC system, periplasmatic | ATP [cytosol] + Glycyl-L-glutamine [periplasm] + H2O [cytosol] → ADP [cytosol] + Glycyl-L-glutamine [cytosol] + H+ [cytosol] + phosphate [cytosol] | several | - | - | -
GLYGLUtex: Glycyl-L-glutamate diffusion extracellular to periplasm | Glycyl-L-glutamate [extracellular space] ⇌ Glycyl-L-glutamate [periplasm] | several | - | - | -
GLYGLUabcpp: Glycyl-L-glutamate transport via ABC system, periplasmatic | ATP [cytosol] + Glycyl-L-glutamate [periplasm] + H2O [cytosol] → ADP [cytosol] + Glycyl-L-glutamate [cytosol] + H+ [cytosol] + phosphate [cytosol] | several | - | - | -
GLYLEUtex: Glycylleucine diffusion extracellular to periplasm | Glycylleucine [extracellular space] ⇌ Glycylleucine [periplasm] | several | - | - | -
GLYLEUPEPT1tcpp: Transport of Glycylleucine by the Apical Pept1 Amino Acid Transporters, periplasmatic | Glycylleucine [periplasm] + H+ [periplasm] → Glycylleucine [cytosol] + H+ [cytosol] | several | - | - | -
GLYMETtex: Glycyl-L-methionine diffusion extracellular to periplasm | Glycyl-L-methionine [extracellular space] ⇌ Glycyl-L-methionine [periplasm] | several | - | - | -
GLYMETabcpp: Glycyl-L-methionine transport via ABC system, periplasmatic | ATP [cytosol] + Glycyl-L-methionine [periplasm] + H2O [cytosol] → ADP [cytosol] + Glycyl-L-methionine [cytosol] + H+ [cytosol] + phosphate [cytosol] | several | - | - | -
GLYPHEtex: Glycylphenylalanine diffusion extracellular to periplasm | Glycylphenylalanine [extracellular space] ⇌ Glycylphenylalanine [periplasm] | several | - | - | -
GLYPHEabcpp: Glycyl-L-phenylalanine transport via ABC system, periplasmatic | ATP [cytosol] + Glycylphenylalanine [periplasm] + H2O [cytosol] → ADP [cytosol] + Glycylphenylalanine [cytosol] + H+ [cytosol] + phosphate [cytosol] | several | - | - | -
GLYPROtex: Glycylproline diffusion extracellular to periplasm | Glycylproline [extracellular space] ⇌ Glycylproline [periplasm] | several | - | - | -
GLYPROabcpp: Glycyl-L-proline transport via ABC system, periplasmatic | ATP [cytosol] + Glycylproline [periplasm] + H2O [cytosol] → ADP [cytosol] + Glycylproline [cytosol] + H+ [cytosol] + phosphate [cytosol] | several | - | - | -
GLYTYRtex: Glycyl-L-tyrosine diffusion extracellular to periplasm | Glycyl-L-tyrosine [extracellular space] ⇌ Glycyl-L-tyrosine [periplasm] | several | - | - | -
GLYTYRabcpp: Glycyl-L-tyrosine transport via ABC system, periplasmatic | ATP [cytosol] + Glycyl-L-tyrosine [periplasm] + H2O [cytosol] → ADP [cytosol] + Glycyl-L-tyrosine [cytosol] + H+ [cytosol] + phosphate [cytosol] | several | - | - | -
GLYtex: Glycine diffusion extracellular to periplasm | Glycine [extracellular space] ⇌ Glycine [periplasm] | several | - | - | -
H2Otex: Water diffusion extracellular to periplasm | H2O [extracellular space] ⇌ H2O [periplasm] | several | - | - | -